Organism: Salipiger pallidus. Proteins placed by automatic annotation (unreviewed entries).

Sub-pathway: malonyl-CoA from acetyl-CoA
Step 1 of 1: biotin carboxylase (EC 6.3.4.14). Genes: accC (GCM10011415_42160, A0A8J3EIR6)
  N(6)-biotinyl-L-lysyl-[protein] + hydrogencarbonate + ATP = N(6)-carboxybiotinyl-L-lysyl-[protein] + ADP + phosphate + H(+) [RHEA:13501]
Step 1 of 1: acetyl-CoA carboxytransferase (EC 2.1.3.15). Genes: accA (GCM10011415_18220, A0A8J2ZJ46), accD (GCM10011415_16380, A0A8J3EGT0)
  N(6)-carboxybiotinyl-L-lysyl-[protein] + acetyl-CoA = N(6)-biotinyl-L-lysyl-[protein] + malonyl-CoA [RHEA:54728]

Pathway: malonyl-CoA biosynthesis (lipid metabolism) in Salipiger pallidus.
